# Glycolysis / Gluconeogenesis - Bombus huntii (Hunt bumble bee)
KEGG pathway bhun00010
Organism: Bombus huntii (Hunt bumble bee) (Eukaryotes > Animals > Insects > Hymenoptera)
Genes are placed on KEGG's reference pathway by orthology. The organism may not use every step.
Class: Metabolism > Carbohydrate metabolism

## Glycolysis (Embden-Meyerhof pathway), glucose => pyruvate (module M00001, complete in this genome)
(1) alpha-D-Glucose => alpha-D-Glucose 6-phosphate. ATP + alpha-D-Glucose <=> ADP + alpha-D-Glucose 6-phosphate (R01786, EC 2.7.1.1). Catalysed by hexokinase: 126867611, Hex-A (126869919). Alternatively: alpha-D-Glucose + ADP <=> alpha-D-Glucose 6-phosphate + AMP (R09085, EC 2.7.1.147). Catalysed by ADP-dependent glucokinase: 126863487.
(2) alpha-D-Glucose 6-phosphate <=> D-Fructose 6-phosphate (R13199, EC 5.3.1.9). Catalysed by glucose-6-phosphate isomerase: Pgi (126878355).
(3) D-Fructose 6-phosphate => D-Fructose 1,6-bisphosphate. ATP + D-Fructose 6-phosphate <=> ADP + D-Fructose 1,6-bisphosphate (R00756, EC 2.7.1.11). Catalysed by 6-phosphofructokinase 1: Pfk (126866716).
(4) D-Fructose 1,6-bisphosphate <=> Glycerone phosphate + D-Glyceraldehyde 3-phosphate (R01068, EC 4.1.2.13). Catalysed by fructose-bisphosphate aldolase, class I: Ald1 (126878025), 126878029.
(5) Glycerone phosphate <=> D-Glyceraldehyde 3-phosphate. D-Glyceraldehyde 3-phosphate <=> Glycerone phosphate (R01015, EC 5.3.1.1). Catalysed by triosephosphate isomerase (TIM): Tpi (126871237).
(6) D-Glyceraldehyde 3-phosphate <=> 3-Phospho-D-glyceroyl phosphate. D-Glyceraldehyde 3-phosphate + Orthophosphate + NAD+ <=> 3-Phospho-D-glyceroyl phosphate + NADH + H+ (R01061, EC 1.2.1.12). Catalysed by glyceraldehyde 3-phosphate dehydrogenase (phosphorylating): 126867094, 126867105.
(7) 3-Phospho-D-glyceroyl phosphate <=> 3-Phospho-D-glycerate. ATP + 3-Phospho-D-glycerate <=> ADP + 3-Phospho-D-glyceroyl phosphate (R01512, EC 2.7.2.3). Catalysed by phosphoglycerate kinase: Pgk (126871211).
(8) 3-Phospho-D-glycerate <=> 2-Phospho-D-glycerate. 2-Phospho-D-glycerate <=> 3-Phospho-D-glycerate (R01518, EC 5.4.2.11). Catalysed by 2,3-bisphosphoglycerate-dependent phosphoglycerate mutase: Pglym78 (126870094).
(9) 2-Phospho-D-glycerate <=> Phosphoenolpyruvate. 2-Phospho-D-glycerate <=> Phosphoenolpyruvate + H2O (R00658, EC 4.2.1.11). Catalysed by enolase 1/2/3: 126872206, Eno (126872299).
(10) Phosphoenolpyruvate => Pyruvate. ATP + Pyruvate <=> ADP + Phosphoenolpyruvate (R00200, EC 2.7.1.40). Catalysed by pyruvate kinase: 126867479, 126867480.

## Gluconeogenesis, oxaloacetate => fructose-6P (module M00003, complete in this genome)
(1) Oxaloacetate => Phosphoenolpyruvate. GTP + Oxaloacetate <=> GDP + Phosphoenolpyruvate + CO2 (R00431, EC 4.1.1.32). Catalysed by phosphoenolpyruvate carboxykinase (GTP): 126865137. Alternatively: ITP + Oxaloacetate <=> IDP + Phosphoenolpyruvate + CO2 (R00726, EC 4.1.1.32). Catalysed by phosphoenolpyruvate carboxykinase (GTP): 126865137.
(2) Phosphoenolpyruvate <=> 2-Phospho-D-glycerate. Reaction R00658 (126872206, Eno), as in step 9 of module M00001.
(3) 2-Phospho-D-glycerate <=> 3-Phospho-D-glycerate. Reaction R01518 (Pglym78), as in step 8 of module M00001.
(4) 3-Phospho-D-glycerate <=> 3-Phospho-D-glyceroyl phosphate. Reaction R01512 (Pgk), as in step 7 of module M00001.
(5) 3-Phospho-D-glyceroyl phosphate <=> D-Glyceraldehyde 3-phosphate. Reaction R01061 (126867094, 126867105), as in step 6 of module M00001.
(6) D-Glyceraldehyde 3-phosphate <=> Glycerone phosphate. Reaction R01015 (Tpi), as in step 5 of module M00001.
(7) Glycerone phosphate + D-Glyceraldehyde 3-phosphate <=> D-Fructose 1,6-bisphosphate. Reaction R01068 (Ald1, 126878029), as in step 4 of module M00001.
(8) D-Fructose 1,6-bisphosphate => D-Fructose 6-phosphate. D-Fructose 1,6-bisphosphate + H2O <=> D-Fructose 6-phosphate + Orthophosphate (R00762, EC 3.1.3.11). Catalysed by fructose-1,6-bisphosphatase I: fbp (126875091).

## Pyruvate oxidation, pyruvate => acetyl-CoA (module M00307, complete in this genome)
(1) Pyruvate + Thiamin diphosphate => 2-(alpha-Hydroxyethyl)thiamine diphosphate. Pyruvate + Thiamin diphosphate <=> 2-(alpha-Hydroxyethyl)thiamine diphosphate + CO2 (R00014, EC 1.2.4.1). Catalysed by pyruvate dehydrogenase E1 component subunit alpha: 126866262, 126870953; pyruvate dehydrogenase E1 component subunit beta: Pdhb (126868941).
(2) 2-(alpha-Hydroxyethyl)thiamine diphosphate + Enzyme N6-(lipoyl)lysine <=> [Dihydrolipoyllysine-residue acetyltransferase] S-acetyldihydrolipoyllysine + Thiamin diphosphate (R03270, EC 1.2.4.1). Catalysed by pyruvate dehydrogenase E1 component subunit alpha: 126866262, 126870953; pyruvate dehydrogenase E1 component subunit beta: Pdhb.
(3) [Dihydrolipoyllysine-residue acetyltransferase] S-acetyldihydrolipoyllysine <=> Acetyl-CoA + Enzyme N6-(dihydrolipoyl)lysine. Acetyl-CoA + Enzyme N6-(dihydrolipoyl)lysine <=> CoA + [Dihydrolipoyllysine-residue acetyltransferase] S-acetyldihydrolipoyllysine (R02569, EC 2.3.1.12). Catalysed by pyruvate dehydrogenase E2 component (dihydrolipoyllysine-residue acetyltransferase): muc (126863928), 126873031.
- Alternative to steps 1-3: Pyruvate => Acetyl-CoA. Pyruvate + CoA + NAD+ <=> Acetyl-CoA + CO2 + NADH + H+ (R00209, EC 1.2.1.104). Catalysed by pyruvate dehydrogenase E1 component subunit alpha: 126866262, 126870953; pyruvate dehydrogenase E1 component subunit beta: Pdhb; dihydrolipoyl dehydrogenase: 126871134; pyruvate dehydrogenase E2 component (dihydrolipoyllysine-residue acetyltransferase): muc, 126873031.
(4) Enzyme N6-(dihydrolipoyl)lysine <=> Enzyme N6-(lipoyl)lysine. Enzyme N6-(dihydrolipoyl)lysine + NAD+ <=> Enzyme N6-(lipoyl)lysine + NADH + H+ (R07618, EC 1.8.1.4). Catalysed by dihydrolipoyl dehydrogenase: 126871134.

## Further reactions
- alpha-D-Glucose <=> beta-D-Glucose (R01602, EC 5.1.3.3). Catalysed by aldose 1-epimerase: 126863580, 126863678, 126871224.
- beta-D-Glucose => beta-D-Glucose 6-phosphate. ATP + beta-D-Glucose <=> ADP + beta-D-Glucose 6-phosphate (R01600, EC 2.7.1.1). Catalysed by hexokinase: 126867611, Hex-A.
- beta-D-Glucose <=> beta-D-Glucose 6-phosphate. beta-D-Glucose + ADP <=> beta-D-Glucose 6-phosphate + AMP (R09086, EC 2.7.1.147). Catalysed by ADP-dependent glucokinase: 126863487.
- alpha-D-Glucose 6-phosphate <=> beta-D-Glucose 6-phosphate (R02739, EC 5.1.3.15, 5.3.1.9). Catalysed by glucose-6-phosphate 1-epimerase: 126866499; glucose-6-phosphate isomerase: Pgi.
- alpha-D-Glucose 6-phosphate <=> beta-D-Fructose 6-phosphate (R02740, EC 5.3.1.9). Catalysed by glucose-6-phosphate isomerase: Pgi.
- 2,3-Bisphospho-D-glycerate => 2-Phospho-D-glycerate. 2,3-Bisphospho-D-glycerate + H2O <=> 2-Phospho-D-glycerate + Orthophosphate (R09532, EC 3.1.3.80). Catalysed by multiple inositol-polyphosphate phosphatase / 2,3-bisphosphoglycerate 3-phosphatase: Mipp2 (126864899), 126873063, 126873065.
- Acetate => Acetyl-CoA. ATP + Acetate + CoA <=> AMP + Diphosphate + Acetyl-CoA (R00235, EC 6.2.1.1). Catalysed by acetyl-CoA synthetase: AcCoAS (126871877).
- Acetaldehyde <=> Acetate. Acetaldehyde + NAD+ + H2O <=> Acetate + NADH + H+ (R00710, EC 1.2.1.3). Catalysed by aldehyde dehydrogenase (NAD+): Aldh (126873845), 126875476; aldehyde dehydrogenase family 7 member A1: Aldh7A1 (126865816).
- Acetaldehyde <=> Acetate. Acetaldehyde + NADP+ + H2O <=> Acetate + NADPH + H+ (R00711, EC 1.2.1.5). Catalysed by aldehyde dehydrogenase (NAD(P)+): Aldh-III (126865771).
- (S)-Lactate <=> Pyruvate. (S)-Lactate + NAD+ <=> Pyruvate + NADH + H+ (R00703, EC 1.1.1.27). Catalysed by L-lactate dehydrogenase: 126867825, 126867840, 126867877, 126867883.
- Ethanol <=> Acetaldehyde. Ethanol + NADP+ <=> Acetaldehyde + NADPH + H+ (R00746, EC 1.1.1.2). Catalysed by alcohol dehydrogenase (NADP+): 126871940, 126872915.
- Ethanol <=> Acetaldehyde. Ethanol + NAD+ <=> Acetaldehyde + NADH + H+ (R00754, EC 1.1.1.1). Catalysed by S-(hydroxymethyl)glutathione dehydrogenase / alcohol dehydrogenase: Fdh (126867322).
- D-Glucose 1-phosphate <=> alpha-D-Glucose 6-phosphate (R00959, EC 5.4.2.2). Catalysed by phosphoglucomutase: Pgm1 (126870056); phosphoglucomutase / phosphopentomutase: Pgm2a (126869258).

## Modules complete in this genome
- Glycolysis, core module involving three-carbon compounds (M00002)
- Gluconeogenesis, oxaloacetate => fructose-6P (M00003)
- Glycolysis (Embden-Meyerhof pathway), glucose => pyruvate (M00001)
- Pyruvate oxidation, pyruvate => acetyl-CoA (M00307)
